AGORA2 Gabonibacter massiliensis DSM 101039, a genome-scale metabolic model of Gabonibacter massiliensis DSM 101039: subsystems with one or two reactions
Reactions are grouped by the subsystem they have in other AGORA2 strains.

Aminobenzoate degradation
- 4-nitrophenyl phosphate(2-) + H2O → H+ + phosphate + 4-Hydroxynitrobenzene, p-Nitrophenol in the cytoplasm. 4-Nitrophenyl phosphate phosphohydrolase (EC 3.1.3.1, 3.1.3.2, 3.1.3.41), encoded by BN3283_RS02875.

Pentose and glucuronate interconversions
- D-ribulose 5-phosphate(2-) ⇌ D-Arabinose 5-phosphate in the cytoplasm. arabinose-5-phosphate isomerase (EC 5.3.1.13), encoded by BN3283_RS08220.
- H2O + 2 NAD+ + UDPglucose ⇌ 3 H+ + 2 NADH + UDP-D-glucuronate in the cytoplasm. UDPglucoseNAD+ oxidoreductase (EC 1.1.1.22), encoded by BN3283_RS02855.

Glutathione metabolism
- L-cysteinylglycine + H2O → L-cysteine + Glycine in the cytoplasm. Alanyl Aminopeptidase (Cys-Gly) (EC 3.4.11.1, 3.4.11.2, 3.4.11.23, 3.4.13.-, 3.4.13.18), encoded by BN3283_RS02270 or BN3283_RS11655 or BN3283_RS13240.

Benzoate degradation
- 2-Carboxy-2,5-dihydro-5-oxofuran-2-acetate + H+ → 5-Oxo-4,5-dihydrofuran-2-acetate + CO2 in the cytoplasm. 4-carboxymuconolactone decarboxylase (EC 4.1.1.44), encoded by BN3283_RS06320 or BN3283_RS10265.

Nucleotide sugar metabolism
- dTTP + D-Glucose 1-phosphate + H+ → dTDP-glucose(2-) + Diphosphate in the cytoplasm. Glucose-1-Phosphate Thymidylyltransferase (EC 2.7.7.24), encoded by BN3283_RS01775.
- dTDP-glucose(2-) → dTDP-4-dehydro-6-deoxy-alpha-D-glucose(2-) + H2O in the cytoplasm. DTDPglucose 4, 6-Dehydratase (EC 4.2.1.46), encoded by BN3283_RS01780 or BN3283_RS07725.

Urea cycle
- L-Glutamate 5-semialdehyde → 1-Pyrroline-5-carboxylate + H2O + H+ in the cytoplasm. L-Glutamate 5-Semialdehyde Dehydratase (Spontaneous), no gene assigned.
- Carbamoyl phosphate + Ornithine ⇌ L-citrulline + H+ + phosphate in the cytoplasm. ornithine carbamoyltransferase (EC 2.1.3.3), encoded by BN3283_RS01120.

tRNA Charging
- ATP + L-glutamate + tRNA (Glu) → AMP + L-Glutamyl-tRNA(Glu) + Diphosphate in the cytoplasm. Glutamyl-tRNA synthetase (EC 6.1.1.17), encoded by BN3283_RS12715.

Tetrahydrobiopterin metabolism
- GTP + H2O → 7,8-dihydroneopterin 3-triphosphate(4-) + Formate + H+ in the cytoplasm. GTP Cyclohydrolase I (EC 3.5.4.16), encoded by BN3283_RS00940.

Miscellaneous
- CO2 + H2O ⇌ H+ + Bicarbonate in the cytoplasm. Carboxylic Acid Dissociation (EC 4.2.1.1), no gene assigned.

Nitrogen metabolism
- H2O + NAD+ + Ammonium ⇌ 2 H+ + Hydroxylamine + NADH in the cytoplasm. NADH:hydroxylamine oxidoreductase, encoded by BN3283_RS05370 or BN3283_RS07705.

Inorganic ion metabolism
- Mercury + NADP+ ⇌ H+ + Hg2+ + NADPH in the cytoplasm. Hg:NADP+ oxidoreductase, encoded by BN3283_RS04865.

Squalene and cholesterol synthesis
- Isopentenyl diphosphate ⇌ Dimethylallyl diphosphate in the cytoplasm. Isopentenyl-Diphosphate D-Isomerase (EC 5.3.3.2), encoded by BN3283_RS14270.

Oxidative phosphorylation
- H2O + Diphosphate → H+ + 2 phosphate in the cytoplasm. Inorganic Diphosphatase (EC 3.6.1.1), encoded by BN3283_RS11560.

Others
- NADP+ + Protein dithiol ⇌ H+ + NADPH + Protein disulfide in the cytoplasm. NADPH protein-disulfide oxidoreductase, encoded by BN3283_RS11190 or BN3283_RS02900.

Sulfur metabolism
- H+ + NADPH + Oxidized thioredoxin ⇌ NADP+ + Reduced thioredoxin in the cytoplasm. Thioredoxin reductase (EC 1.8.1.9), encoded by BN3283_RS01245.

Unassigned
- ATP + D-glycerate → 3-Phospho-D-glycerate + ADP + H+ in the cytoplasm. ATP:(R)-Glycerate 3-Phosphotransferase Ec:2.7.1.31, encoded by BN3283_RS06965.

CoA catabolism
- N-[(R)-pantothenoyl]-L-cysteinate + ATP ⇌ N-((R)-4-Phosphopantothenoyl)-L-cysteine + ADP + H+ in the cytoplasm. ATP:Pantothenate 4-Phosphotransferase (EC 2.7.1.33), encoded by BN3283_RS11335.